Organism: Niastella vici. Proteins placed by automatic annotation (unreviewed entries).

Member: dTDP-4-dehydrorhamnose 3,5-epimerase (EC 5.1.3.13). Genes: A3860_29245 (A0A1V9FUL2), A3860_18690 (A0A1V9G2U6)
  dTDP-4-dehydro-6-deoxy-alpha-D-glucose = dTDP-4-dehydro-beta-L-rhamnose [RHEA:16969]
Member: dTDP-4-dehydrorhamnose reductase (EC 1.1.1.133). Genes: A3860_38500 (A0A1V9FLH6), A3860_29240 (A0A1V9FUL8)
  dTDP-beta-L-rhamnose + NADP(+) = dTDP-4-dehydro-beta-L-rhamnose + NADPH + H(+) [RHEA:21796]

Pathway: dTDP-L-rhamnose biosynthesis (carbohydrate biosynthesis) in Niastella vici.
